A KEGG organism pathway
Organism: Pyxicephalus adspersus (African bullfrog) (Eukaryotes > Animals > Amphibians > Anura)
The steps and any description are KEGG's general ones. This genome's genes are matched to them by orthology.
Only part of this genome's gene assignments is listed here.

[Genes]
POP1 (140330600): ribonuclease P/MRP protein subunit POP1 [K01164; EC 3.1.26.5]
CSNK2A2 (140337694): casein kinase II subunit alpha' [K03097; EC 2.7.11.1]
CSNK2B (140343328): casein kinase II subunit beta [K03115]
EIF6 (140332441): translation initiation factor 6 [K03264]
POP5 (140333669): ribonuclease P/MRP protein subunit POP5 [K03537; EC 3.1.26.5]
POP4 (140338261): ribonuclease P protein subunit POP4 [K03538; EC 3.1.26.5]
DROSHA (140331104): ribonuclease III [K03685; EC 3.1.26.3]
GTPBP4 (140332101): nucleolar GTP-binding protein [K06943]
RIOK1 (140331043): RIO kinase 1 [K07178; EC 2.7.11.1]
RIOK2 (140334048): RIO kinase 2 [K07179; EC 2.7.11.1]
NMD3 (140328450): 60S ribosomal export protein NMD3 [K07562]
RCL1 (140326028): RNA 3'-terminal phosphate cyclase-like protein [K11108]
NHP2 (140323742): H/ACA ribonucleoprotein complex subunit 2 [K11129]
DKC1 (140343468): H/ACA ribonucleoprotein complex subunit 4 [K11131; EC 5.4.99.-]
NOB1 (140338350): RNA-binding protein NOB1 [K11883]
XRN1 (140328381): 5'-3' exoribonuclease 1 [K12618; EC 3.1.13.-]
XRN2 (140329306): 5'-3' exoribonuclease 2 [K12619; EC 3.1.13.-]
SNU13 (140336829): U4/U6 small nuclear ribonucleoprotein SNU13 [K12845]
REXO2 (140340339): oligoribonuclease [K13288; EC 3.1.-.-]
140329576: nuclear RNA export factor [K14284]
NXF1 (140337804): nuclear RNA export factor [K14284]
NXT2 (140343637): NTF2-related export protein 1/2 [K14285]
XPO1 (140329881): exportin-1 [K14290]
140321929: small nucleolar RNA U3 [K14483]
RPP25 (140324354): ribonucleases P/MRP protein subunit RPP25 [K14525; EC 3.1.26.5]
RPP25L (140332335): ribonucleases P/MRP protein subunit RPP25 [K14525; EC 3.1.26.5]
POP7 (140324890): ribonuclease P/MRP protein subunit RPP20 [K14527; EC 3.1.26.5]
RPP40 (140331055): ribonucleases P/MRP protein subunit RPP40 [K14530; EC 3.1.26.5]
GNL2 (140336457): nuclear GTP-binding protein [K14537]
LSG1 (140328529): large subunit GTPase 1 [K14539; EC 3.6.1.-]
NOL6 (140332291): U3 small nucleolar RNA-associated protein 22 [K14544]
RRP7A (140337282): ribosomal RNA-processing protein 7 [K14545]
WDR43 (140329601): U3 small nucleolar RNA-associated protein 5 [K14546]
UTP4 (140338378): U3 small nucleolar RNA-associated protein 4 [K14548]
UTP15 (140334121): U3 small nucleolar RNA-associated protein 15 [K14549]
WDR75 (140335836): NET1-associated nuclear protein 1 (U3 small nucleolar RNA-associated protein 17) [K14552]
UTP18 (140325504): U3 small nucleolar RNA-associated protein 18 [K14553]
WDR36 (140332757): U3 small nucleolar RNA-associated protein 21 [K14554]
TBL3 (140335137): U3 small nucleolar RNA-associated protein 13 [K14555]
WDR3 (140338914): U3 small nucleolar RNA-associated protein 12 [K14556]
MPHOSPH10 (140324415): U3 small nucleolar RNA-associated protein MPP10 [K14559]
IMP3 (140335758): U3 small nucleolar ribonucleoprotein protein IMP3 [K14560]
IMP4 (140343537): U3 small nucleolar ribonucleoprotein protein IMP4 [K14561]
FBL (140340618): rRNA 2'-O-methyltransferase fibrillarin [K14563; EC 2.1.1.-]
NOP56 (140327380): nucleolar protein 56 [K14564]
NOP58 (140335805): nucleolar protein 58 [K14565]
FCF1 (140342676): U3 small nucleolar RNA-associated protein 24 [K14566]
UTP14A (140343500): U3 small nucleolar RNA-associated protein 14 [K14567]
BMS1 (140339342): ribosome biogenesis protein BMS1 [K14569]
140326057: RNA exonuclease [K14570; EC 3.1.-.-]
REXO1 (140326406): RNA exonuclease [K14570; EC 3.1.-.-]
REXO5 (140336117): RNA exonuclease [K14570; EC 3.1.-.-]
NVL (140329560): ribosome biogenesis ATPase [K14571]
MDN1 (140328793): midasin [K14572]
RBM28 (140324233): nucleolar protein 4 [K14573]
SBDS (140333948): ribosome maturation protein SDO1 [K14574]
AFG2A (140326837): ATPase family gene 2 protein homolog A [K14575]
AK6 (140334102): adenylate kinase [K18532; EC 2.7.4.3]

The pathway described above: Ribosome biogenesis in eukaryotes - Pyxicephalus adspersus (African bullfrog)
KEGG pathway pads03008
Class: Genetic Information Processing > Translation
